Pathway: Nicotinate and nicotinamide metabolism - Opitutaceae bacterium TAV5
KEGG pathway obt00760
Organism: Opitutaceae bacterium TAV5 (Prokaryotes > Bacteria > Verrucomicrobiota > unclassified Opitutaceae)
Genes are placed on KEGG's reference pathway by orthology. The organism may not use every step.
Class: Metabolism > Metabolism of cofactors and vitamins

NAD biosynthesis, aspartate => quinolinate => NAD (module M00115, complete in this genome)
(1) L-Aspartate => Iminoaspartate. L-Aspartate + Oxygen <=> Iminoaspartate + Hydrogen peroxide (R00481, EC 1.4.3.16). Catalysed by L-aspartate oxidase: OPIT5_09260.
(2) Iminoaspartate => Quinolinate. Quinolinate + 2 H2O + Orthophosphate <=> Iminoaspartate + Glycerone phosphate (R04292, EC 2.5.1.72). Catalysed by quinolinate synthase: OPIT5_01070.
(3) Quinolinate => Nicotinate D-ribonucleotide. Nicotinate D-ribonucleotide + Diphosphate + CO2 <=> Quinolinate + 5-Phospho-alpha-D-ribose 1-diphosphate (R03348, EC 2.4.2.19). Catalysed by nicotinate-nucleotide pyrophosphorylase (carboxylating): OPIT5_05670.
(4) Nicotinate D-ribonucleotide <=> Deamino-NAD+. ATP + Nicotinate D-ribonucleotide <=> Diphosphate + Deamino-NAD+ (R03005, EC 2.7.7.18). Catalysed by nicotinate-nucleotide adenylyltransferase: OPIT5_11615.
(5) Deamino-NAD+ => NAD+. ATP + Deamino-NAD+ + L-Glutamine + H2O <=> AMP + Diphosphate + NAD+ + L-Glutamate (R00257, EC 6.3.5.1). Catalysed by NAD+ synthase (glutamine-hydrolysing): OPIT5_30770.

Further reactions
  Succinate semialdehyde => Succinate. Succinate semialdehyde + NAD+ + H2O <=> Succinate + NADH + H+ (R00713, EC 1.2.1.16). Catalysed by succinate-semialdehyde dehydrogenase / glutarate-semialdehyde dehydrogenase: OPIT5_26500.
  Succinate semialdehyde => Succinate. Succinate semialdehyde + NADP+ + H2O <=> Succinate + NADPH + H+ (R00714, EC 1.2.1.16, 1.2.1.79). Catalysed by succinate-semialdehyde dehydrogenase / glutarate-semialdehyde dehydrogenase: OPIT5_26500.
  Nicotinate D-ribonucleotide <=> Nicotinate. Nicotinate D-ribonucleotide + Diphosphate + ADP + Orthophosphate <=> Nicotinate + 5-Phospho-alpha-D-ribose 1-diphosphate + ATP + H2O + H+ (R01724, EC 6.3.4.21). Catalysed by nicotinate phosphoribosyltransferase: OPIT5_06915.
  Nicotinate D-ribonucleotide => Nicotinate D-ribonucleoside. Nicotinate D-ribonucleotide + H2O <=> Nicotinate D-ribonucleoside + Orthophosphate (R03346, EC 3.1.3.5). Catalysed by 5'/3'-nucleotidase: OPIT5_17005.
  Nicotinamide => Nicotinate. Nicotinamide + H2O <=> Nicotinate + Ammonia (R01268, EC 3.5.1.19). Catalysed by nicotinamidase/pyrazinamidase: OPIT5_06920.
  Nicotinamide D-ribonucleotide <=> NAD+. ATP + Nicotinamide D-ribonucleotide <=> Diphosphate + NAD+ (R00137, EC 2.7.7.18). Catalysed by nicotinate-nucleotide adenylyltransferase: OPIT5_11615.
  NAD+ => NADP+. ATP + NAD+ <=> ADP + NADP+ (R00104, EC 2.7.1.23). Catalysed by NAD+ kinase: OPIT5_12465.
  NAD+ => Nicotinamide. NAD+ + Histone N6-acetyl-L-lysine + H2O <=> Nicotinamide + Histone-L-lysine + O-Acetyl-ADP-ribose + H+ (R10633, EC 2.3.1.286). Catalysed by NAD-dependent protein deacetylase/lipoamidase: OPIT5_11485.
  NAD+ => Nicotinamide. NAD+ + Protein N6-acetyl-L-lysine + H2O <=> Nicotinamide + Protein lysine + O-Acetyl-ADP-ribose + H+ (R10634, EC 2.3.1.286). Catalysed by NAD-dependent protein deacetylase/lipoamidase: OPIT5_11485.
  Nicotinamide D-ribonucleotide => Nicotinate D-ribonucleotide. Nicotinamide D-ribonucleotide + H2O <=> Nicotinate D-ribonucleotide + Ammonia (R02322, EC 3.5.1.42). Catalysed by nicotinamide-nucleotide amidase: OPIT5_04460.
  Nicotinamide D-ribonucleotide => Nicotinamide-beta-riboside. Nicotinamide D-ribonucleotide + H2O <=> Nicotinamide-beta-riboside + Orthophosphate (R02323, EC 3.1.3.5). Catalysed by 5'/3'-nucleotidase: OPIT5_17005.

Modules complete in this genome
  NAD biosynthesis, aspartate => quinolinate => NAD (M00115)
